# Cell cycle organisation > organelle division > plastid division > plastid-nucleoid partitioning factor (YLMG1)

Organism: Magnolia biondii
Source: MapMan bin assignment (PLAZA 5.0)

Genes assigned to this bin (1):
- MBI08_g10501_MAGBIO

Identifier: 13.6.1.6
Parent bin: Cell cycle organisation > organelle division > plastid division
